One subsystem of EMBL GEMs Mucilaginibacter paludis DSM 18603, a genome-scale metabolic model of Mucilaginibacter paludis DSM 18603: 10 reactions and 13 genes.
The model file names no subsystems; reactions are grouped by the subsystem or pathway that their identifiers have in BiGG, VMH, KEGG or MetaCyc, so a group may be only a fragment of its pathway.

- CoA + S Succinyldihydrolipoamide => Succinyl-CoA + Dihydrolipoamide in the cytosol. Oxoglutarate dehydrogenase (dihydrolipoamide S-succinyltransferase) (EC 2.3.1.61), encoded by WP_008506769.1.
- ATP + CoA + Succinate <=> ADP + Phosphate + Succinyl-CoA in the cytosol. Succinyl-CoA synthetase (ADP-forming) (EC 6.2.1.5), encoded by WP_008505522.1 and WP_008508978.1.
- Fumarate + H2O <=> L-Malate in the cytosol. Fumarase (EC 4.2.1.2), encoded by WP_008507543.1.
- L-Malate + NAD+ <=> H+ + NADH + Oxaloacetate in the cytosol. Malate dehydrogenase (EC 1.1.1.37), encoded by WP_008505049.1 or WP_008505680.1.
- Acetyl-CoA + H2O + Oxaloacetate => Citrate + CoA + H+ in the cytosol. Citrate synthase (EC 2.3.3.3), encoded by WP_008509675.1.
- Citrate <=> Isocitrate in the cytosol. Aconitase (EC 4.2.1.3), encoded by WP_008511286.1.
- Isocitrate + NADP+ <=> 2-Oxoglutarate + CO2 + NADPH in the cytosol. Isocitrate dehydrogenase (NADP) (EC 1.1.1.42), encoded by WP_008505999.1.
- 2-Oxoglutarate + CoA + NAD+ => CO2 + NADH + Succinyl-CoA in the cytosol. 2-Oxogluterate dehydrogenase (EC 2.3.1.61), encoded by (WP_008505102.1 and WP_008506769.1 and WP_008506770.1) or (WP_008506758.1 and WP_008506769.1 and WP_008506770.1).
- L-Malate + Ubiquinone-8 => Oxaloacetate + Ubiquinol-8 in the cytosol. Malate dehydrogenase (ubiquinone 8 as acceptor), encoded by WP_008510189.1.
- L-Malate + Menaquinone 8 => Menaquinol 8 + Oxaloacetate in the cytosol. Malate dehydrogenase (menaquinone 8 as acceptor), encoded by WP_008510189.1.

Genes: WP_008511286.1, WP_008506769.1, WP_008505102.1, WP_008506770.1, WP_008506758.1, WP_008509675.1, WP_008507543.1, WP_008505999.1, WP_008505049.1, WP_008505680.1, WP_008510189.1, WP_008505522.1, WP_008508978.1

Subsystem: Citric Acid Cycle